Organism: Anoxybacillus flavithermus WK1, genome GCF_000019045.1 (Bacilli); 11 of 16 orthologous groups of one pathway present.

- RsmA, 16S rRNA A1518 and A1519 N6-dimethyltransferase RsmA/KsgA/DIM1 (COG0030; EC 2.1.1.182): AFLV_RS00240 (WP_012573801.1, 295 aa)
  adenosine(1518)/adenosine(1519) in 16S rRNA + 4 S-adenosyl-L-methionine = N(6)-dimethyladenosine(1518)/N(6)-dimethyladenosine(1519) in 16S rRNA + 4 S-adenosyl-L-homocysteine + 4 H(+)
- RsmB, 16S rRNA C967 or C1407 C5-methylase, RsmB/RsmF family (COG0144; EC 2.1.1.176): AFLV_RS07670 (WP_148205023.1, 454 aa), AFLV_RS09350 (WP_012575349.1, 446 aa)
  cytidine(967) in 16S rRNA + S-adenosyl-L-methionine = 5-methylcytidine(967) in 16S rRNA + S-adenosyl-L-homocysteine + H(+)
- RsmC, 16S rRNA G1207 or 23S rRNA G1835 methylase RsmC/RlmG (COG2813; EC 2.1.1.172;EC 2.1.1.174): AFLV_RS00565 (WP_041637594.1, 199 aa)
  guanosine(1207) in 16S rRNA + S-adenosyl-L-methionine = N(2)-methylguanosine(1207) in 16S rRNA + S-adenosyl-L-homocysteine + H(+); guanosine(1835) in 23S rRNA + S-adenosyl-L-methionine = N(2)-methylguanosine(1835) in 23S rRNA + S-adenosyl-L-homocysteine + H(+)
- RsmD, 16S rRNA G966 N2-methylase RsmD (COG0742; EC 2.1.1.171): AFLV_RS09665 (WP_012575408.1, 188 aa)
  guanosine(966) in 16S rRNA + S-adenosyl-L-methionine = N(2)-methylguanosine(966) in 16S rRNA + S-adenosyl-L-homocysteine + H(+)
- RsmE, 16S rRNA U1498 N3-methylase RsmE (COG1385; EC 2.1.1.193): AFLV_RS04585 (WP_041638104.1, 249 aa)
  uridine(1498) in 16S rRNA + S-adenosyl-L-methionine = N(3)-methyluridine(1498) in 16S rRNA + S-adenosyl-L-homocysteine + H(+)
- RsmG, 16S rRNA G527 N7-methylase RsmG (COG0357; EC 2.1.1.170): AFLV_RS14840 (WP_041639214.1, 237 aa)
  guanosine(527) in 16S rRNA + S-adenosyl-L-methionine = N(7)-methylguanosine(527) in 16S rRNA + S-adenosyl-L-homocysteine
- RmsH, 16S rRNA C1402 N4-methylase RsmH (COG0275; EC 2.1.1.199): AFLV_RS02510 (WP_041637843.1, 190 aa), AFLV_RS09600 (WP_041638595.1, 310 aa)
  cytidine(1402) in 16S rRNA + S-adenosyl-L-methionine = N(4)-methylcytidine(1402) in 16S rRNA + S-adenosyl-L-homocysteine + H(+)
- RsmI, 16S rRNA C1402 (ribose-2'-O) methylase RsmI (COG0313; EC 2.1.1.198): AFLV_RS00210 (WP_012573796.1, 288 aa)
  cytidine(1402) in 16S rRNA + S-adenosyl-L-methionine = 2'-O-methylcytidine(1402) in 16S rRNA + S-adenosyl-L-homocysteine + H(+)
- RimM, 16S rRNA maturation factor RimM (COG0806): AFLV_RS09210 (WP_280109626.1, 173 aa)
- RsuA, 16S rRNA U516 or 23S rRNA U2605 pseudouridylate synthase RsuA (COG1187; EC 5.4.99.19): AFLV_RS02555 (WP_012574137.1, 240 aa), AFLV_RS05565 (WP_009373764.1, 245 aa)
  uridine(516) in 16S rRNA = pseudouridine(516) in 16S rRNA
- YbeY, 16S rRNA maturation RNase YbeY (COG0319): AFLV_RS04635 (WP_041638108.1, 155 aa)
Not found in this genome: IMP4 (COG2136), Nop10 (COG2260), Tsr3 (COG2042), GAR1 (COG3277), RlmE (COG0293)

Pathway or system: 16S rRNA modification.
